AGORA2 Anaerobiospirillum succiniciproducens DSM 640001: Glycolysis/gluconeogenesis
Organism: Anaerobiospirillum succiniciproducens DSM 640001
21 reactions and 22 genes.

- D-Glycerate 2-phosphate <=> H2O + Phosphoenolpyruvate in the cytosol. Enolase (EC 4.2.1.11), encoded by g.207031.CDS.1831 or g.207031.CDS.2344. Rhea 10167; KEGG R00658; MetaNetX MNXR97932.
- ADP + H+ + Phosphoenolpyruvate => ATP + Pyruvate in the cytosol. Pyruvate Kinase (EC 2.7.1.40), encoded by g.207031.CDS.1021 or g.207031.CDS.30. Rhea 18160; KEGG R00200; MetaNetX MNXR103371.
- L-lactate + NAD+ <=> H+ + NADH + Pyruvate in the cytosol. L-Lactate Dehydrogenase (EC 1.1.1.27), no gene assigned. Rhea 23447; KEGG R00703; MetaNetX MNXR101040.
- ATP + D-Fructose 1-phosphate => ADP + D-Fructose 1,6-bisphosphate + H+ in the cytosol. fructose-1-phosphate kinase (EC 2.7.1.56), encoded by (unknown gene and g.207031.CDS.298) or g.207031.CDS.497. MetaNetX MNXR2301.
- D-Fructose 1,6-bisphosphate <=> Dihydroxyacetone phosphate + Glyceraldehyde 3-phosphate in the cytosol. Fructose-Bisphosphate Aldolase (EC 4.1.2.13), encoded by g.207031.CDS.1076. Rhea 14732; KEGG R01068; MetaNetX MNXR99459.
- Dihydroxyacetone phosphate <=> Glyceraldehyde 3-phosphate in the cytosol. Triose-Phosphate Isomerase (EC 5.3.1.1), encoded by g.207031.CDS.1997. KEGG R01015; MetaNetX MNXR104918.
- Glyceraldehyde 3-phosphate + NAD+ + phosphate <=> 3-Phospho-D-glyceroyl phosphate + H+ + NADH in the cytosol. Glyceraldehyde-3-Phosphate Dehydrogenase (EC 1.2.1.12, 1.2.1.59), encoded by g.207031.CDS.627. Rhea 10303; KEGG R01061; MetaNetX MNXR100040.
- 3-Phospho-D-glycerate + ATP <=> 3-Phospho-D-glyceroyl phosphate + ADP in the cytosol. Phosphoglycerate Kinase (EC 2.7.2.3), encoded by g.207031.CDS.1109. Rhea 14804; KEGG R01512; MetaNetX MNXR102538.
- D-Fructose 1,6-bisphosphate + H2O => D-Fructose 6-phosphate + phosphate in the cytosol. Fructose-Bisphosphatase (EC 3.1.3.11), encoded by g.207031.CDS.2067 or g.207031.CDS.1326 or g.207031.CDS.2368. MetaNetX MNXR99465.
- beta-D-glucose 6-phosphate <=> D-Fructose 6-phosphate in the cytosol. beta-D-Glucose 6-phosphate ketol-isomerase (EC 5.3.1.9), encoded by g.207031.CDS.1369. MetaNetX MNXR82946.
- ATP + D-Fructose 6-phosphate => ADP + D-Fructose 1,6-bisphosphate + H+ in the cytosol. Phosphofructokinase (EC 2.7.1.11), encoded by g.207031.CDS.1150. MetaNetX MNXR102507.
- D-Glucose 6-phosphate <=> D-Fructose 6-phosphate in the cytosol. Glucose-6-Phosphate Isomerase (EC 5.3.1.9), encoded by g.207031.CDS.1369. MetaNetX MNXR102535.
- ATP + D-Glucose 1-phosphate + H+ => ADP alpha-D-glucoside(2-) + Diphosphate in the cytosol. glucose-1-phosphate adenylyltransferase (EC 2.7.7.27), encoded by (g.207031.CDS.576 or g.207031.CDS.72) and unknown gene. MetaNetX MNXR33815.
- ATP + D-glucose => ADP + D-Glucose 6-phosphate + H+ in the cytosol. Hexokinase (D-Glucose:ATP) (EC 2.7.1.1, 2.7.1.2), encoded by g.207031.CDS.1238. Rhea 17828; KEGG R00299; MetaNetX MNXR100612.
- D-Glucose 6-phosphate <=> beta-D-glucose 6-phosphate in the cytosol. alpha-D-Glucose 6-phosphate ketol-isomerase (EC 5.3.1.9), encoded by g.207031.CDS.1369. MetaNetX MNXR69084.
- D-Glucose 1-phosphate <=> D-Glucose 6-phosphate in the cytosol. Phosphoglucomutase (EC 5.4.2.2, 5.4.2.5, 5.4.2.8), encoded by g.207031.CDS.11. KEGG R08639; MetaNetX MNXR102548.
- ATP + beta D-glucose => ADP + beta-D-glucose 6-phosphate + H+ in the cytosol. ATPD-glucose 6-phosphotransferase (EC 2.7.1.1), encoded by g.207031.CDS.1238. MetaNetX MNXR5673.
- dihydrolipoamide + NAD+ => H+ + lipoamide + NADH in the cytosol. pyruvate dehydrogenase (dihydrolipoamide dehydrogenase) (EC 1.8.1.4), encoded by g.207031.CDS.2058. MetaNetX MNXR55548.
- GTP + Oxaloacetate => CO2 + GDP + Phosphoenolpyruvate in the cytosol. Phosphoenolpyruvate Carboxykinase (GTP) (EC 4.1.1.32), encoded by g.207031.CDS.1033. MetaNetX MNXR69652.
- ATP + D-Tagatose 6-phosphate => ADP + H+ + D-Tagatose 1,6-biphosphate in the cytosol. Phosphofructokinase (EC 2.7.1.11), encoded by (g.207031.CDS.298 and unknown gene) or g.207031.CDS.1150 or g.207031.CDS.497. MetaNetX MNXR4173.
- D-Glycerate 2-phosphate <=> 3-Phospho-D-glycerate in the cytosol. Phosphoglycerate Mutase (EC 5.4.2.1, 5.4.2.11, 5.4.2.12), encoded by g.207031.CDS.1218. Rhea 15904; KEGG R01518; MetaNetX MNXR102547.

Genes: g.207031.CDS.1831, g.207031.CDS.2344, g.207031.CDS.1076, g.207031.CDS.2067, g.207031.CDS.1326, g.207031.CDS.2368, g.207031.CDS.298, g.207031.CDS.497, g.207031.CDS.1369, g.207031.CDS.627, g.207031.CDS.576, g.207031.CDS.72, g.207031.CDS.1238, g.207031.CDS.2058, g.207031.CDS.1033, g.207031.CDS.1150, g.207031.CDS.1109, g.207031.CDS.1218, g.207031.CDS.11, g.207031.CDS.1021, g.207031.CDS.30, g.207031.CDS.1997